A KEGG organism pathway
Organism: Skermanella rosea (Prokaryotes > Bacteria > Alphaproteobacteria > Skermanella)
Projected from a reference pathway through KEGG orthologs, so not all of it need apply to this organism.

Reactions
* Daidzin => Daidzein. Daidzin + H2O <=> Daidzein + beta-D-Glucose (R13051, EC 3.2.1.21). Catalysed by beta-glucosidase: JL101_015000, JL101_034125.
* Genistin => Genistein. Genistin + H2O <=> Genistein + beta-D-Glucose (R13052, EC 3.2.1.21). Catalysed by beta-glucosidase: JL101_015000, JL101_034125.
* Isoquercitrin => Quercetin. Isoquercitrin + H2O <=> Quercetin + beta-D-Glucose (R13065, EC 3.2.1.21). Catalysed by beta-glucosidase: JL101_015000, JL101_034125.
* Naringenin 7-O-beta-D-glucoside => Naringenin. Naringenin 7-O-beta-D-glucoside + H2O <=> Naringenin + beta-D-Glucose (R13081, EC 3.2.1.21). Catalysed by beta-glucosidase: JL101_015000, JL101_034125.

The pathway described above: Degradation of flavonoids - Skermanella rosea
KEGG pathway sroe00946
Class: Metabolism > Biosynthesis of other secondary metabolites
